Drought escape (DE) via ABA-independent pathway

Organism: Vigna angularis
Source: Plant Reactome R-VAN-9928946

Inferred computationally, by protein orthology, from the curated rice pathway; names of forms and residue numbers follow that pathway's proteins.

Part of: Mild drought

Steps:

1. Expression of Hd1 (ABA-independent)
Outputs: LR48_Vigan10g225000
Location: nucleoplasm

Participating genes (1): LR48_Vigan10g225000